L-isoleucine biosynthesis in Aliirhizobium wenxiniae

Class: Amino-acid biosynthesis. Proteins placed by automatic annotation (unreviewed entries).

Sub-pathway: 2-oxobutanoate from L-threonine
Step 1 of 1: threonine ammonia-lyase (EC 4.3.1.19). Genes: ilvA (HNQ72_000067, A0A7X0CXJ9)
  L-threonine = 2-oxobutanoate + NH4(+) [RHEA:22108]

Sub-pathway: 2-oxobutanoate from pyruvate
Step 1 of 3: (R)-citramalate synthase (EC 2.3.3.21). Genes: HNQ72_001924 (A0A7W9Y512)
  pyruvate + acetyl-CoA + H2O = (3R)-citramalate + CoA + H(+) [RHEA:19045]

Sub-pathway: L-isoleucine from 2-oxobutanoate
Step 1 of 4: acetolactate synthase (EC 2.2.1.6). Genes: HNQ72_000624 (A0A7X0CY32), HNQ72_000623 (A0A7X0CYV5)
  2 pyruvate + H(+) = (2S)-2-acetolactate + CO2 [RHEA:25249]
Step 2 of 4: ketol-acid reductoisomerase (NADP(+)) (EC 1.1.1.86); ketol-acid reductoisomerase [NAD(P)(+)] (EC 1.1.1.383). Genes: ilvC (HNQ72_000295, A0A7X0CY37)
  (2R)-2,3-dihydroxy-3-methylbutanoate + NADP(+) = (2S)-2-acetolactate + NADPH + H(+) [RHEA:22068]
  (2R,3R)-2,3-dihydroxy-3-methylpentanoate + NADP(+) = (S)-2-ethyl-2-hydroxy-3-oxobutanoate + NADPH + H(+) [RHEA:13493]
Step 3 of 4: dihydroxy-acid dehydratase (EC 4.2.1.9). Genes: ilvD (HNQ72_000038, A0A7X0CY91)
  (2R)-2,3-dihydroxy-3-methylbutanoate = 3-methyl-2-oxobutanoate + H2O [RHEA:24809]
  (2R,3R)-2,3-dihydroxy-3-methylpentanoate = (S)-3-methyl-2-oxopentanoate + H2O [RHEA:27694]
Step 4 of 4: branched-chain-amino-acid transaminase (EC 2.6.1.42). Genes: HNQ72_003925 (A0A7W9Y8T0)
  L-valine + 2-oxoglutarate = 3-methyl-2-oxobutanoate + L-glutamate [RHEA:24813]
  L-isoleucine + 2-oxoglutarate = (S)-3-methyl-2-oxopentanoate + L-glutamate [RHEA:24801]
  L-leucine + 2-oxoglutarate = 4-methyl-2-oxopentanoate + L-glutamate [RHEA:18321]
